A KEGG organism pathway
Organism: Myroides odoratimimus (Prokaryotes > Bacteria > Bacteroidota > Myroides)
Projected from a reference pathway through KEGG orthologs, so not all of it need apply to this organism.

## Reaction sequence 1 (genes listed for only part of it)
1. CO2 + D-Ribulose 1,5-bisphosphate => 3-Phospho-D-glycerate. Reaction R00024. No gene is listed for this step.
2. 3-Phospho-D-glycerate => 3-Phospho-D-glyceroyl phosphate. ATP + 3-Phospho-D-glycerate <=> ADP + 3-Phospho-D-glyceroyl phosphate (R01512, EC 2.7.2.3). Catalysed by phosphoglycerate kinase: pgk (AS202_05610).
3. 3-Phospho-D-glyceroyl phosphate => D-Glyceraldehyde 3-phosphate. D-Glyceraldehyde 3-phosphate + Orthophosphate + NAD+ <=> 3-Phospho-D-glyceroyl phosphate + NADH + H+ (R01061, EC 1.2.1.12). Catalysed by glyceraldehyde 3-phosphate dehydrogenase (phosphorylating): AS202_10065, AS202_11140, AS202_12650.
4. D-Glyceraldehyde 3-phosphate <=> Glycerone phosphate (R01015, EC 5.3.1.1). Catalysed by triosephosphate isomerase (TIM): AS202_16040.
5. D-Glyceraldehyde 3-phosphate + Glycerone phosphate => D-Fructose 1,6-bisphosphate. D-Fructose 1,6-bisphosphate <=> Glycerone phosphate + D-Glyceraldehyde 3-phosphate (R01068, EC 4.1.2.13). Catalysed by fructose-bisphosphate aldolase, class II: AS202_08720.
6. D-Fructose 1,6-bisphosphate => D-Fructose 6-phosphate. D-Fructose 1,6-bisphosphate + H2O <=> D-Fructose 6-phosphate + Orthophosphate (R00762, EC 3.1.3.11). Catalysed by fructose-1,6-bisphosphatase I: AS202_06450.
7. D-Fructose 6-phosphate + D-Glyceraldehyde 3-phosphate <=> D-Erythrose 4-phosphate + D-Xylulose 5-phosphate (R01067, EC 2.2.1.1). Catalysed by transketolase: AS202_01040, AS202_01045.
8. D-Erythrose 4-phosphate + Glycerone phosphate => Sedoheptulose 1,7-bisphosphate. Sedoheptulose 1,7-bisphosphate <=> Glycerone phosphate + D-Erythrose 4-phosphate (R01829, EC 4.1.2.13). Catalysed by fructose-bisphosphate aldolase, class II: AS202_08720.
9. From the product of step 7: D-Erythrose 4-phosphate + D-Fructose 6-phosphate => Sedoheptulose 7-phosphate + D-Glyceraldehyde 3-phosphate. Sedoheptulose 7-phosphate + D-Glyceraldehyde 3-phosphate <=> D-Erythrose 4-phosphate + D-Fructose 6-phosphate (R08575, EC 2.2.1.2). Catalysed by transaldolase: AS202_14150.
10. From the product of step 8: Sedoheptulose 1,7-bisphosphate => Sedoheptulose 7-phosphate. Reaction R01845. No gene is listed for this step.
11. Sedoheptulose 7-phosphate + D-Glyceraldehyde 3-phosphate <=> D-Ribose 5-phosphate + D-Xylulose 5-phosphate (R01641, EC 2.2.1.1). Catalysed by transketolase: AS202_01040, AS202_01045.
12. D-Ribose 5-phosphate <=> D-Ribulose 5-phosphate (R01056, EC 5.3.1.6). Catalysed by ribose 5-phosphate isomerase B: AS202_05335.
13. From the product of step 11: D-Xylulose 5-phosphate => D-Ribulose 5-phosphate. D-Ribulose 5-phosphate <=> D-Xylulose 5-phosphate (R01529, EC 5.1.3.1). Catalysed by ribulose-phosphate 3-epimerase: AS202_03230.
14. D-Ribulose 5-phosphate => D-Ribulose 1,5-bisphosphate. Reaction R01523. No gene is listed for this step.

## Further reactions
- Oxaloacetate => (S)-Malate. (S)-Malate + NAD+ <=> Oxaloacetate + NADH + H+ (R00342, EC 1.1.1.37). Catalysed by malate dehydrogenase: AS202_12340.
- Oxaloacetate => Phosphoenolpyruvate. ATP + Oxaloacetate <=> ADP + Phosphoenolpyruvate + CO2 (R00341, EC 4.1.1.49). Catalysed by phosphoenolpyruvate carboxykinase (ATP): AS202_03685.
- (S)-Malate <=> Pyruvate + CO2. (S)-Malate + NADP+ <=> Pyruvate + CO2 + NADPH + H+ (R00216, EC 1.1.1.40). Catalysed by malate dehydrogenase (oxaloacetate-decarboxylating)(NADP+): AS202_08210.

Name of this pathway: Carbon fixation in photosynthetic organisms - Myroides odoratimimus
KEGG pathway mod00710
Class: Metabolism > Energy metabolism
